Fatty acid activation in Solimonas flava DSM 18980
Subsystem of EMBL GEMs Solimonas flava DSM 18980, a genome-scale metabolic model of Solimonas flava DSM 18980. It holds 3 reactions and 3 genes.
The model file names no subsystems; reactions are grouped by the subsystem or pathway that their identifiers have in BiGG, VMH, KEGG or MetaCyc, so a group may be only a fragment of its pathway.

- ATP + CoA + Hexadecanoate (n-C16:0) → AMP + Palmitoyl-CoA (n-C16:0CoA) + Diphosphate in the cytosol. Fatty acid  CoA ligase  hexadecanoate (EC 6.2.1.3), encoded by WP_028007745.1 or WP_028008700.1 or WP_051277974.1.
- ATP + CoA + Hexadecenoate (n-C16:1) → AMP + Hexadecenoyl-CoA (n-C16:1CoA) + Diphosphate in the cytosol. Fatty acid  CoA ligase  hexadecenoate, encoded by WP_028008700.1 or WP_051277974.1.
- ATP + CoA + Octadecenoate (n-C18:1) → AMP + Octadecenoyl-CoA (n-C18:1CoA) + Diphosphate in the cytosol. Fatty acid  CoA ligase  octadecenoate, encoded by WP_028008700.1 or WP_051277974.1.